Pathway: Ubiquinone and other terpenoid-quinone biosynthesis - Varroa destructor (honeybee mite)
KEGG pathway vde00130
Organism: Varroa destructor (honeybee mite) (Eukaryotes > Animals > other Arthropods > Chelicerates)
Derived from the reference map by orthology, which does not show that the pathway is active here.
Class: Metabolism > Metabolism of cofactors and vitamins

Ubiquinone biosynthesis, eukaryotes, 4-hydroxybenzoate + polyprenyl-PP => ubiquinone (module M00128, complete in this genome)
1. 4-Hydroxybenzoate + all-trans-Polyprenyl diphosphate => 4-Hydroxy-3-polyprenylbenzoate. all-trans-Polyprenyl diphosphate + 4-Hydroxybenzoate <=> 4-Hydroxy-3-polyprenylbenzoate + Diphosphate (R05000, EC 2.5.1.39). Catalysed by 4-hydroxybenzoate polyprenyltransferase: Coq2 (111252737).
2. 4-Hydroxy-3-polyprenylbenzoate => 3,4-Dihydroxy-5-polyprenylbenzoate. 4-Hydroxy-3-polyprenylbenzoate + 2 Reduced [2Fe-2S] ferredoxin + Oxygen + 2 H+ <=> 3,4-Dihydroxy-5-polyprenylbenzoate + 2 Oxidized [2Fe-2S] ferredoxin + H2O (R08770, EC 1.14.15.45). Catalysed by 4-hydroxy-3-polyprenylbenzoate 5-hydroxylase / 2-methoxy-6-polyprenylphenol 4-hydroxylase: Coq6 (111244685).
3. 3,4-Dihydroxy-5-polyprenylbenzoate => 3-Methoxy-4-hydroxy-5-polyprenylbenzoate. 3,4-Dihydroxy-5-polyprenylbenzoate + S-Adenosyl-L-methionine <=> 3-Methoxy-4-hydroxy-5-polyprenylbenzoate + S-Adenosyl-L-homocysteine (R08771, EC 2.1.1.114). Catalysed by polyprenyldihydroxybenzoate methyltransferase / 3-demethylubiquinol 3-O-methyltransferase: 111247877.
4. 3-Methoxy-4-hydroxy-5-polyprenylbenzoate => 2-Polyprenyl-6-methoxyphenol. 3-Methoxy-4-hydroxy-5-polyprenylbenzoate <=> 2-Polyprenyl-6-methoxyphenol + CO2 (R08772, EC 4.1.1.130). Catalysed by 4-hydroxy-3-methoxy-5-polyprenylbenzoate decarboxylase: Coq4 (111253665).
5. 2-Polyprenyl-6-methoxyphenol => 2-Methoxy-6-all-trans-polyprenyl-1,4-benzoquinol. 2-Polyprenyl-6-methoxyphenol + 2 Reduced [2Fe-2S] ferredoxin + Oxygen + 2 H+ <=> 2-Methoxy-6-all-trans-polyprenyl-1,4-benzoquinol + 2 Oxidized [2Fe-2S] ferredoxin + H2O (R13426, EC 1.14.15.46). Catalysed by 4-hydroxy-3-polyprenylbenzoate 5-hydroxylase / 2-methoxy-6-polyprenylphenol 4-hydroxylase: Coq6.
6. 2-Methoxy-6-all-trans-polyprenyl-1,4-benzoquinol => 5-Methoxy-2-methyl-3-(all-trans-polyprenyl)benzene-1,4-diol. S-Adenosyl-L-methionine + 2-Methoxy-6-all-trans-polyprenyl-1,4-benzoquinol <=> S-Adenosyl-L-homocysteine + 5-Methoxy-2-methyl-3-(all-trans-polyprenyl)benzene-1,4-diol (R09737, EC 2.1.1.201). Catalysed by 2-methoxy-6-polyprenyl-1,4-benzoquinol methylase: Coq5 (111250536).
7. 5-Methoxy-2-methyl-3-(all-trans-polyprenyl)benzene-1,4-diol <=> 2-Polyprenyl-3-methyl-6-methoxy-1,4-benzoquinone. Reaction R13456. No gene is listed for this step.
8. 2-Polyprenyl-3-methyl-6-methoxy-1,4-benzoquinone => 2-Polyprenyl-3-methyl-5-hydroxy-6-methoxy-1,4-benzoquinone. 2-Polyprenyl-3-methyl-6-methoxy-1,4-benzoquinone + NADH + Oxygen <=> 2-Polyprenyl-3-methyl-5-hydroxy-6-methoxy-1,4-benzoquinone + NAD+ + H2O (R13408, EC 1.14.13.253). Catalysed by 3-demethoxyubiquinone 3-hydroxylase (NADH): Coq7 (111243970).
9. 2-Polyprenyl-3-methyl-5-hydroxy-6-methoxy-1,4-benzoquinone <=> Ubiquinone. 2-Polyprenyl-3-methyl-5-hydroxy-6-methoxy-1,4-benzoquinone + S-Adenosyl-L-methionine <=> Ubiquinone + S-Adenosyl-L-homocysteine (R08781, EC 2.1.1.64). Catalysed by polyprenyldihydroxybenzoate methyltransferase / 3-demethylubiquinol 3-O-methyltransferase: 111247877.

Further reactions
- 5-Methoxy-2-methyl-3-(all-trans-polyprenyl)benzene-1,4-diol => 3-Demethylubiquinol. 5-Methoxy-2-methyl-3-(all-trans-polyprenyl)benzene-1,4-diol + Reduced acceptor + Oxygen <=> 3-Demethylubiquinol + Acceptor + H2O (R12067, EC 1.14.99.60). Catalysed by 3-demethoxyubiquinol 3-hydroxylase: Coq7.
- Vitamin K1 epoxide => Phylloquinone. Phylloquinone + Oxidized dithiothreitol + H2O <=> Vitamin K1 epoxide + Dithiothreitol (R03511, EC 1.17.4.4). Catalysed by vitamin-K-epoxide reductase (warfarin-sensitive): Vkor (111251999).
- Links 2-Polyprenyl-3-methyl-6-methoxy-1,4-benzoquinone and 2-Polyprenyl-3-methyl-5-hydroxy-6-methoxy-1,4-benzoquinone. 2-Polyprenyl-3-methyl-6-methoxy-1,4-benzoquinone + Reduced acceptor + Oxygen <=> 2-Polyprenyl-3-methyl-5-hydroxy-6-methoxy-1,4-benzoquinone + Acceptor + H2O (R08775, EC 1.14.13.-). Catalysed by 3-demethoxyubiquinol 3-hydroxylase: Coq7.
- 2,3-Epoxymenaquinone => Menaquinone. 2,3-Epoxymenaquinone + Dithiothreitol <=> Menaquinone + Oxidized dithiothreitol + H2O (R09992, EC 1.17.4.4). Catalysed by vitamin-K-epoxide reductase (warfarin-sensitive): Vkor.
- L-Tyrosine => 3-(4-Hydroxyphenyl)pyruvate. L-Tyrosine + 2-Oxoglutarate <=> 3-(4-Hydroxyphenyl)pyruvate + L-Glutamate (R00734, EC 2.6.1.5). Catalysed by tyrosine aminotransferase: Tat (111255270).
- 3-(4-Hydroxyphenyl)pyruvate => Homogentisate. 3-(4-Hydroxyphenyl)pyruvate + Oxygen <=> Homogentisate + CO2 (R02521, EC 1.13.11.27). Catalysed by 4-hydroxyphenylpyruvate dioxygenase: Hpd (111247332).
- 4-Coumarate => p-Coumaroyl-CoA. ATP + 4-Coumarate + CoA <=> AMP + Diphosphate + p-Coumaroyl-CoA (R01616, EC 6.2.1.12). Catalysed by 4-coumarate--CoA ligase: 111247541.
- 2-Hexaprenyl-3-methyl-5-hydroxy-6-methoxy-1,4-benzoquinone => Ubiquinone. 2-Hexaprenyl-3-methyl-5-hydroxy-6-methoxy-1,4-benzoquinone + S-Adenosyl-L-methionine <=> Ubiquinone-6 + S-Adenosyl-L-homocysteine (R02175, EC 2.1.1.64). Catalysed by polyprenyldihydroxybenzoate methyltransferase / 3-demethylubiquinol 3-O-methyltransferase: 111247877.
- S-Adenosyl-L-methionine + 3-Demethylubiquinone-9 <=> S-Adenosyl-L-homocysteine + Ubiquinone-9 (R07235, EC 2.1.1.64). Catalysed by polyprenyldihydroxybenzoate methyltransferase / 3-demethylubiquinol 3-O-methyltransferase: 111247877.
- 2-Polyprenyl-6-methoxyphenol + Oxygen <=> 2-Polyprenyl-6-methoxy-1,4-benzoquinone + H2O (R08773, EC 1.14.13.-). Catalysed by 4-hydroxy-3-polyprenylbenzoate 5-hydroxylase / 2-methoxy-6-polyprenylphenol 4-hydroxylase: Coq6.
- 2-Polyprenyl-6-methoxy-1,4-benzoquinone + S-Adenosyl-L-methionine <=> 2-Polyprenyl-3-methyl-6-methoxy-1,4-benzoquinone + S-Adenosyl-L-homocysteine (R08774). Catalysed by 2-methoxy-6-polyprenyl-1,4-benzoquinol methylase: Coq5.

Modules complete in this genome
- Ubiquinone biosynthesis, eukaryotes, 4-hydroxybenzoate + polyprenyl-PP => ubiquinone (M00128)
